Acinetobacter baumannii KAB07
=============================

Carbohydrate-active enzymes of this genome, by CAZy family (locus or protein name [GenBank protein]).
Taxonomy ID: 470
Lineage: cellular organisms; Bacteria; Pseudomonadati; Pseudomonadota; Gammaproteobacteria; Moraxellales; Moraxellaceae; Acinetobacter; Acinetobacter calcoaceticus/baumannii complex
Glycoside Hydrolases (GH) in 18 proteins; GlycosylTransferases (GT) in 22 proteins; Carbohydrate Esterases (CE) in 4 proteins; Carbohydrate-Binding Modules (CBM) in 5 proteins

GH3
  KAB07_00520 (NagZ) [AOX91668.1]
GH23
  KAB07_03066 [AOX94181.1]
  KAB07_03398 [AOX94492.1]
  KAB07_03856 [AOX94933.1]
  KAB07_03063 [AOX94178.1]
  KAB07_00211 [AOX91369.1]
GH23+CBM50+CBM50+CBM50+CBM50+CBM50+CBM50+CBM50+CBM50
  KAB07_01237 [AOX92369.1]
GH25
  KAB07_00220 [AOX91378.1]
GH103
  KAB07_00030 [AOX91200.1]
  KAB07_02537 [AOX93659.1]
GH108
  KAB07_01212 [AOX92344.1]
  KAB07_03037 [AOX94153.1]
  KAB07_02578 [AOX93697.1]
  KAB07_01332 [AOX92461.1]
  KAB07_02656 [AOX93774.1]
GHnc
  KAB07_02919 [AOX94035.1]
  KAB07_02538 [AOX93660.1]
GT2
  KAB07_00540 [AOX91688.1]
  KAB07_03320 [AOX94425.1]
  KAB07_02983 [AOX94099.1]
  KAB07_01046 [AOX92178.1]
  KAB07_02877 [AOX93994.1]
  KAB07_02448 [AOX93575.1]
  KAB07_02358 [AOX93485.1]
GT4
  KAB07_00522 [AOX91670.1]
  KAB07_00093 [AOX91258.1]
  KAB07_03319 [AOX94424.1]
  KAB07_00089 (Gtr22) [AOX91254.1]
  KAB07_00458 [AOX91606.1]
GT19
  KAB07_01789 (LpxB) [AOX92916.1]
GT20
  KAB07_00802 [AOX91941.1]
GT25
  KAB07_03315 (fragment) [AOX94420.1]
GT28
  KAB07_03718 [AOX94800.1]
GT30
  KAB07_03693 (KdtA) [AOX94775.1]
GT51
  KAB07_01096 (MtgA) [AOX92228.1]
  KAB07_03571 [AOX94661.1]
  KAB07_02502 [AOX93625.1]
GT119
  KAB07_02536 (FtsW) [AOX93658.1]
  KAB07_00275 (FtsW) [AOX91433.1]
CE4
  KAB07_02359 [AOX93486.1]
  KAB07_03732 [AOX94814.1]
CE4+GH153
  KAB07_01045 [AOX92177.1]
CE11
  KAB07_03712 (LpxC) [AOX94794.1]
CBM50
  KAB07_03745 [AOX94827.1]
  KAB07_00819 [AOX91958.1]
  KAB07_02818 (NlpD) [AOX93935.1]
  KAB07_00197 [AOX91360.1]